L-lysine degradation via saccharopine pathway in Xenorhabdus kozodoii

Class: Amino-acid degradation. Proteins placed by automatic annotation (unreviewed entries).

Sub-pathway: glutaryl-CoA from L-lysine
Step 6 of 6: dihydrolipoyllysine-residue succinyltransferase (EC 2.3.1.61). Genes: Xkoz_00670 (A0A2D0LGB0)
  N(6)-[(R)-dihydrolipoyl]-L-lysyl-[protein] + succinyl-CoA = N(6)-[(R)-S(8)-succinyldihydrolipoyl]-L-lysyl-[protein] + CoA [RHEA:15213]
